Lipid metabolism > phytosterol biosynthesis > plant sterol pathway > sterol C-22 desaturase
Glycine max, MapMan bin assignment (PLAZA 5.0)

Identifier: 5.5.1.9
Parent bin: Lipid metabolism > phytosterol biosynthesis > plant sterol pathway

Genes assigned to this bin (2):
- LOC100787616 (cytochrome P450 710A1)
- LOC100808148 (cytochrome P450 710A11)
